MapMan bin: Photosynthesis > photophosphorylation > chlororespiration > NADH dehydrogenase-like (NDH) complex > subcomplex A > component NdhI
Species: Lotus japonicus
Database: MapMan bin assignment (PLAZA 5.0)
Identifier: 1.1.8.1.2.2
Parent bin: Photosynthesis > photophosphorylation > chlororespiration > NADH dehydrogenase-like (NDH) complex > subcomplex A

Genes assigned to this bin (2):
- LjContig00318g0022534
- LjContig00319g0019672
